Gluconeogenesis in Gordonia iterans

Class: Carbohydrate biosynthesis. Proteins placed by automatic annotation (unreviewed entries).

Member: phosphoenolpyruvate carboxykinase (GTP) (EC 4.1.1.32). Genes: pckG (C6V83_00475, A0A2S0KBF6)
  oxaloacetate + GTP = phosphoenolpyruvate + GDP + CO2 [RHEA:10388]
Member: fructose-bisphosphatase (EC 3.1.3.11). Genes: glpX (C6V83_06285, A0A2S0KE33)
  beta-D-fructose 1,6-bisphosphate + H2O = beta-D-fructose 6-phosphate + phosphate [RHEA:11064]
Member: pyruvate, water dikinase (EC 2.7.9.2). Genes: C6V83_15890 (A0A2S0KIJ6)
  pyruvate + ATP + H2O = phosphoenolpyruvate + AMP + phosphate + 2 H(+) [RHEA:11364]
Member: glucose-6-phosphate isomerase (EC 5.3.1.9). Genes: pgi (C6V83_04965, A0A2S0KDE4)
  alpha-D-glucose 6-phosphate = beta-D-fructose 6-phosphate [RHEA:11816]
Member: triose-phosphate isomerase (EC 5.3.1.1). Genes: tpiA (C6V83_10460, A0A2S0KG25)
  D-glyceraldehyde 3-phosphate = dihydroxyacetone phosphate [RHEA:18585]
Member: pyruvate carboxylase (EC 6.4.1.1). Genes: C6V83_07105 (A0A2S0KEH1)
  hydrogencarbonate + pyruvate + ATP = oxaloacetate + ADP + phosphate + H(+) [RHEA:20844]
